Pathway: RNA polymerase - Candidatus Cytomitobacter primus
KEGG pathway cpri03020
Organism: Candidatus Cytomitobacter primus (Prokaryotes > Bacteria > Alphaproteobacteria > Cytomitobacter)
The steps and any description are KEGG's general ones. This genome's genes are matched to them by orthology.
Class: Genetic Information Processing > Transcription

Genes:
rpoC (FZC34_00325): (GenBank) DNA-directed RNA polymerase subunit beta' [K13797; EC 2.7.7.6]
rpoA (FZC34_02265): (GenBank) DNA-directed RNA polymerase subunit alpha [K03040; EC 2.7.7.6]
